Pathway: Sulfur metabolism - Hyphomicrobium denitrificans ATCC 51888
KEGG pathway hdn00920
Organism: Hyphomicrobium denitrificans ATCC 51888 (Prokaryotes > Bacteria > Alphaproteobacteria > Hyphomicrobium)
Genes are placed on KEGG's reference pathway by orthology. The organism may not use every step.
Class: Metabolism > Energy metabolism

[Cysteine biosynthesis, serine => cysteine (module M00021, complete in this genome)]
1. L-Serine => O-Acetyl-L-serine. L-Serine + Acetyl-CoA <=> O-Acetyl-L-serine + CoA (R00586, EC 2.3.1.30). Catalysed by serine O-acetyltransferase: Hden_0757, Hden_1796.
2. O-Acetyl-L-serine + Hydrogen sulfide => L-Cysteine. O-Acetyl-L-serine + Hydrogen sulfide <=> L-Cysteine + Acetate (R00897, EC 2.5.1.47). Catalysed by cysteine synthase: Hden_3429, Hden_3512.

[Assimilatory sulfate reduction, sulfate => H2S (module M00176, partly present)]
1. Sulfate <=> Adenylyl sulfate. ATP + Sulfate <=> Diphosphate + Adenylyl sulfate (R00529, EC 2.7.7.4). Catalysed by sulfate adenylyltransferase subunit 1: Hden_1046; sulfate adenylyltransferase subunit 2: Hden_1047.
2. Adenylyl sulfate => 3'-Phosphoadenylyl sulfate. Reaction R00509. No gene is listed for this step.
3. 3'-Phosphoadenylyl sulfate => Sulfite. Thioredoxin + 3'-Phosphoadenylyl sulfate <=> Thioredoxin disulfide + Sulfite + Adenosine 3',5'-bisphosphate (R02021, EC 1.8.4.8). Catalysed by phosphoadenosine phosphosulfate reductase: Hden_1048.
4. Sulfite <=> Hydrogen sulfide. Hydrogen sulfide + 3 NADP+ + 3 H2O <=> Sulfite + 3 NADPH + 3 H+ (R00858, EC 1.8.1.2). Catalysed by sulfite reductase (NADPH) flavoprotein alpha-component: Hden_1490; sulfite reductase (NADPH) hemoprotein beta-component: Hden_1491.

[Dimethylsulfoniopropionate (DMSP) degradation, demethylation pathway, DMSP => methanethiol (module M00990, partly present)]
1. S,S-Dimethyl-beta-propiothetin => 3-(Methylthio)propanoate. Reaction R10333. No gene is listed for this step.
2. 3-(Methylthio)propanoate => 3-(Methylthio)propanoyl-CoA. ATP + 3-(Methylthio)propanoate + CoA <=> AMP + Diphosphate + 3-(Methylthio)propanoyl-CoA (R10820, EC 6.2.1.44). Catalysed by 3-(methylthio)propionyl---CoA ligase: Hden_2614.
3. 3-(Methylthio)propanoyl-CoA => 3-(Methylthio)acryloyl-CoA. 3-(Methylthio)propanoyl-CoA + Acceptor <=> 3-(Methylthio)acryloyl-CoA + Reduced acceptor (R11130, EC 1.3.99.41). Catalysed by 3-(methylsulfanyl)propanoyl-CoA dehydrogenase: Hden_1982.
4. 3-(Methylthio)acryloyl-CoA => Methanethiol + Acetaldehyde. Reaction R10936. No gene is listed for this step.

[Further reactions]
* Thiosulfate => Tetrathionate. 2 Thiosulfate + 2 Ferricytochrome c <=> Tetrathionate + 2 Ferrocytochrome c (R00029, EC 1.8.2.2). Catalysed by thiosulfate dehydrogenase: Hden_2748.
* Thiosulfate => Sulfate. Thiosulfate + 5 H2O + 8 Ferricytochrome c <=> 2 Sulfate + 8 Ferrocytochrome c + 10 H+ (R10151). Catalysed by L-cysteine S-thiosulfotransferase: Hden_0703; L-cysteine S-thiosulfotransferase: Hden_0702; S-sulfosulfanyl-L-cysteine sulfohydrolase: Hden_0706; sulfane dehydrogenase subunit SoxC: Hden_1146; sulfur-oxidizing protein SoxY: Hden_0338, Hden_0704, Hden_1000, Hden_1147, Hden_1400; sulfur-oxidizing protein SoxZ: Hden_0705, Hden_1399; S-disulfanyl-L-cysteine oxidoreductase SoxD: Hden_1145.
* Hydrogen sulfide => Sulfur. Hydrogen sulfide + 2 Ferricytochrome c <=> Sulfur + 2 Ferrocytochrome c + 2 H+ (R09499, EC 1.8.2.3). Catalysed by sulfide dehydrogenase [flavocytochrome c] flavoprotein chain: Hden_1401.
* 3'-Phosphoadenylyl sulfate => Adenylyl sulfate. 3'-Phosphoadenylyl sulfate + H2O <=> Adenylyl sulfate + Orthophosphate (R00508, EC 3.1.3.7). Catalysed by 3'(2'), 5'-bisphosphate nucleotidase: Hden_0869.
* O-Succinyl-L-homoserine + Hydrogen sulfide => Succinate + L-Homocysteine. O-Succinyl-L-homoserine + Hydrogen sulfide <=> L-Homocysteine + Succinate (R01288, EC 2.5.1.-). Catalysed by O-succinylhomoserine sulfhydrylase: Hden_0025.
* Hydrogen sulfide => Polysulfide. n Hydrogen sulfide + n Quinone <=> Polysulfide + n Hydroquinone (R10152, EC 1.8.5.4). Catalysed by sulfide:quinone oxidoreductase: Hden_0718.
* Methanethiol => Hydrogen sulfide. Methanethiol + Oxygen + H2O <=> Hydrogen sulfide + Formaldehyde + Hydrogen peroxide (R01851, EC 1.8.3.4). Catalysed by methanethiol oxidase: Hden_0743.
* Thiosulfate => Sulfite. Thiosulfate + Cyanide ion <=> Sulfite + Thiocyanate (R01931, EC 2.8.1.1). Catalysed by thiosulfate/3-mercaptopyruvate sulfurtransferase: Hden_1960, Hden_3428.
* L-Homoserine => O-Succinyl-L-homoserine. Succinyl-CoA + L-Homoserine <=> CoA + O-Succinyl-L-homoserine (R01777, EC 2.3.1.46). Catalysed by homoserine O-acetyltransferase/O-succinyltransferase: Hden_0737, Hden_2764.

[Other genes on the map]
* Hden_0756: sulfate ABC transporter, periplasmic sulfate-binding protein [K02048]
* Hden_2679: sulfate ABC transporter, periplasmic sulfate-binding protein [K23163]
* Hden_2675: sulfate ABC transporter, inner membrane subunit CysT [K02046]
* Hden_2674: sulfate ABC transporter, inner membrane subunit CysW [K02047]
* Hden_2673: sulfate ABC transporter, ATPase subunit [K02045; EC 7.3.2.3]

[Modules complete in this genome]
* Cysteine biosynthesis, serine => cysteine (M00021)
* Sulfur oxidation, SOX system, thiosulfate => sulfate (M00595)
